A pathway in Rattus norvegicus.

How the pathway is wired:
- [Fatty acid synthesis] leads to Fatty acyl CoA (dashed line)
- Fatty acyl CoA is converted to Acyl dihydroxyacetone phosphate (catalysed by (Gnpat, Agps))
- Acyl dihydroxyacetone phosphate is converted to Lysophosphatidic acid (catalysed by AYR1)
- Lysophosphatidic acid is converted to Phosphatidic acid (catalysed by (Agpat1, Agpat2, Agpat5, Agpat3, Agpat4))
- Phosphatidic acid is converted to Diacylglycerol (catalysed by (Plpp3, Plpp1, Plpp2))
- Diacylglycerol is converted to Triacylglycerol (catalysed by (Dgat2, Dgat1))
- Triacylglycerol is converted to Monoacylglycerol (catalysed by (Lipf, Lpl, Pnpla2, Lipc, Lipe); dashed line)
- Monoacylglycerol is converted to Diacylglycerol (catalysed by (Mogat1, Mogat2, MOGAT3))
- Fatty acyl CoA is converted to Lysophosphatidic acid (catalysed by Gpam)
- Fatty acyl CoA is converted to Triacylglycerol (catalysed by (Dgat2, Dgat1))
- Dihydroxyacetone phosphate is converted to Acyl dihydroxyacetone phosphate (catalysed by (Gnpat, Agps))
- Dihydroxyacetone phosphate is converted to Glycerol-3-phosphate (catalysed by Gpd1)
- Glycerol-3-phosphate is converted to Lysophosphatidic acid
- Glycerol is converted to Glycerol-3-phosphate (catalysed by (Gk, Gk2))

Members (24): Plpp3, Gpd1, Dgat2, Lipf, Agpat1, Plpp1, Mogat1, Gnpat, Gk, Plpp2, Agpat2, Lpl, Gpam, Mogat2, Pnpla2, Agps, Agpat5, Gk2, Dgat1, Lipc, Mogat3, Agpat3, Lipe, Agpat4

Compounds: Diacylglycerol (KEGG Compound C00165), Acyl dihydroxyacetone phosphate (KEGG Compound C03372), Fatty acyl CoA (CHEBI:37554), Glycerol (CAS 56-81-5), Triacylglycerol (KEGG Compound C00422), Monoacylglycerol (KEGG Compound C01885), Phosphatidic acid (PubChem-compound 5460104), Dihydroxyacetone phosphate (CAS 57-04-5), Lysophosphatidic acid (PubChem-compound 5497152), Dihydroxyacetone phosphate (HMDB0001473), Glycerol-3-phosphate (KEGG Compound C00093)

Pathway name: Triacylglyceride synthesis
Rattus norvegicus pathway, WikiPathways WP325
This pathway was inferred from Homo sapiens pathway WP325.gpml (WP325_r129570) with a 92.0% conversion rate.
Classified as: triacylglycerol biosynthetic pathway

Triacylglyceride (or triglyceride) is a major component of skin oils, animal and vegetable fats, and supports the transfer of adipose and glucose between the liver and circulatory system. Triacylglyceride is synthesized from glycerol and three fatty acids. The terminal step of synthesis is performed by Diglyceride acyltransferase (DGAT).

Linked pathways: Fatty acid synthesis
Diagram labels: Only 1 of these enzymes is needed; Degradation path